Organism: Zoysia japonica ssp. nagirizaki
Source: MapMan bin assignment (PLAZA 5.0)

Purines (55):
Zjn_sc00001.1.g07100.1.sm.mkhc, Zjn_sc00002.1.g00150.1.am.mkhc, Zjn_sc00002.1.g03660.1.am.mkhc, Zjn_sc00002.1.g15710.1.sm.mkhc, Zjn_sc00003.1.g02170.1.cf.mkhc, Zjn_sc00003.1.g13580.1.sm.mkhc, Zjn_sc00004.1.g03840.1.am.mk, Zjn_sc00004.1.g03850.1.sm.mkhc, Zjn_sc00004.1.g04540.1.am.mkhc, Zjn_sc00006.1.g03780.1.sm.mkhc, Zjn_sc00007.1.g11940.1.am.mkhc, Zjn_sc00008.1.g03140.1.sm.mkhc, Zjn_sc00008.1.g11360.1.cf.mkhc, Zjn_sc00008.1.g11390.1.sm.mkhc, Zjn_sc00012.1.g03000.1.sm.mkhc, Zjn_sc00012.1.g09340.1.sm.mkhc, Zjn_sc00013.1.g02250.1.sm.mk, Zjn_sc00013.1.g06060.1.sm.mkhc, Zjn_sc00013.1.g10270.1.am.mkhc, Zjn_sc00014.1.g01050.1.sm.mk, Zjn_sc00014.1.g02090.1.cf.mkhc, Zjn_sc00014.1.g06000.1.am.mkhc, Zjn_sc00014.1.g06360.1.sm.mkhc, Zjn_sc00014.1.g10170.1.sm.mkhc, Zjn_sc00015.1.g07850.1.sm.mkhc,
Zjn_sc00016.1.g00590.1.sm.mkhc, Zjn_sc00016.1.g02820.1.am.mkhc, Zjn_sc00016.1.g03110.1.sm.mk, Zjn_sc00017.1.g00080.1.sm.mkhc, Zjn_sc00017.1.g00580.1.sm.mkhc, Zjn_sc00017.1.g00600.1.sm.mk, Zjn_sc00018.1.g03050.1.sm.mkhc, Zjn_sc00023.1.g03030.1.sm.mkhc, Zjn_sc00024.1.g01560.1.am.mkhc, Zjn_sc00024.1.g02830.1.sm.mkhc, Zjn_sc00025.1.g02780.1.am.mk, Zjn_sc00034.1.g05590.1.sm.mk, Zjn_sc00034.1.g06000.1.sm.mkhc, Zjn_sc00038.1.g01070.1.am.mkhc, Zjn_sc00038.1.g03360.1.am.mkhc, Zjn_sc00038.1.g03630.1.am.mkhc, Zjn_sc00043.1.g03315.1.br, Zjn_sc00043.1.g03320.1.sm.mkhc, Zjn_sc00056.1.g01700.1.sm.mkhc, Zjn_sc00063.1.g03200.1.sm.mkhc, Zjn_sc00071.1.g00380.1.sm.mkhc, Zjn_sc00075.1.g01210.1.am.mk, Zjn_sc00095.1.g00500.1.sm.mkhc, Zjn_sc00105.1.g01300.1.am.mkhc, Zjn_sc00113.1.g00530.1.am.mkhc,
Zjn_sc00114.1.g00100.1.sm.mk, Zjn_sc00142.1.g00680.1.sm.mk, Zjn_sc00149.1.g00330.1.sm.mkhc, Zjn_sc00153.1.g00350.1.am.mkhc, Zjn_sc03365.1.g00010.1.cf.mkhc

Pyrimidines (28):
Zjn_sc00101.1.g00170.1.am.mkhc, Zjn_sc00023.1.g06520.1.sm.mkhc, Zjn_sc00018.1.g01110.1.am.mkhc, Zjn_sc00008.1.g08590.1.am.mkhc, Zjn_sc00012.1.g07090.1.sm.mkhc, Zjn_sc00009.1.g09070.1.sm.mkhc, Zjn_sc00011.1.g01560.1.sm.mk, Zjn_sc00015.1.g06470.1.sm.mkhc, Zjn_sc00036.1.g02160.1.am.mkhc, Zjn_sc00021.1.g01460.1.sm.mkhc, Zjn_sc00002.1.g01900.1.am.mk, Zjn_sc00014.1.g10540.1.am.mkhc, Zjn_sc00007.1.g07260.1.am.mkhc, Zjn_sc00040.1.g02860.1.sm.mkhc, Zjn_sc00011.1.g03240.1.am.mkhc, Zjn_sc00012.1.g01020.1.sm.mkhc, Zjn_sc00029.1.g03970.1.am.mk, Zjn_sc00003.1.g10960.1.sm.mkhc, Zjn_sc00066.1.g02810.1.am.mkhc, Zjn_sc00022.1.g03770.1.sm.mkhc, Zjn_sc00034.1.g01190.1.sm.mkhc, Zjn_sc00078.1.g01400.1.sm.mkhc, Zjn_sc00141.1.g00840.1.sm.mkhc, Zjn_sc00065.1.g00840.1.sm.mkhc, Zjn_sc00006.1.g05260.1.am.mk,
Zjn_sc00034.1.g01180.1.sm.mk, Zjn_sc00029.1.g00570.1.sm.mkhc, Zjn_sc00012.1.g02060.1.sm.mkhc

Deoxynucleotides (14):
Zjn_sc00001.1.g02460.1.sm.mkhc, Zjn_sc00001.1.g09580.1.sm.mkhc, Zjn_sc00009.1.g05020.1.am.mkhc, Zjn_sc00009.1.g10860.1.sm.mk, Zjn_sc00012.1.g00050.1.sm.mkhc, Zjn_sc00012.1.g04940.1.sm.mkhc, Zjn_sc00044.1.g03320.1.am.mkhc, Zjn_sc00053.1.g02650.1.sm.mkhc, Zjn_sc00059.1.g00420.1.am.mk, Zjn_sc00060.1.g01420.1.sm.mkhc, Zjn_sc00093.1.g00620.1.sm.mk, Zjn_sc00103.1.g00980.1.sm.mkhc, Zjn_sc00128.1.g00070.1.sm.mkhc, Zjn_sc00131.1.g00510.1.sm.mk

MapMan bin: Nucleotide metabolism
Identifier: 6
Child terms with annotated genes: Nucleotide metabolism > purines (55); Nucleotide metabolism > pyrimidines (28); Nucleotide metabolism > deoxynucleotides (14)
